Pathway: Phenylalanine metabolism - Muribaculum gordoncarteri
KEGG pathway mgod00360
Organism: Muribaculum gordoncarteri (Prokaryotes > Bacteria > Bacteroidota > Muribaculum)
Projected from a reference pathway through KEGG orthologs, so not all of it need apply to this organism.
Class: Metabolism > Amino acid metabolism

## Reactions
- Phenylpyruvate <=> L-Phenylalanine. L-Phenylalanine + 2-Oxoglutarate <=> Phenylpyruvate + L-Glutamate (R00694, EC 2.6.1.1, 2.6.1.9). Catalysed by aspartate aminotransferase: E7746_04555, E7746_13755; histidinol-phosphate aminotransferase: hisC (E7746_11570).
